Peptidoglycan biosynthesis in Fusobacterium gonidiaformans 3-1-5R

Class: Cell wall biogenesis. Proteins placed by automatic annotation (unreviewed entries).

Member: D-alanine--D-alanine ligase (EC 6.3.2.4). Genes: ddl (FSBG_01490, E5BHM0)
  2 D-alanine + ATP = D-alanyl-D-alanine + ADP + phosphate + H(+) [RHEA:11224]
Member: UDP-N-acetylmuramate dehydrogenase (EC 1.3.1.98). Genes: murB (FSBG_01491, E5BHM1)
  UDP-N-acetyl-alpha-D-muramate + NADP(+) = UDP-N-acetyl-3-O-(1-carboxyvinyl)-alpha-D-glucosamine + NADPH + H(+) [RHEA:12248]
Member: glutamate racemase (EC 5.1.1.3). Genes: murI (FSBG_00505, E5BFX7)
  L-glutamate = D-glutamate [RHEA:12813]
Member: UDP-N-acetylmuramoyl-L-alanine--D-glutamate ligase (EC 6.3.2.9). Genes: murD (FSBG_01494, E5BHM4)
  UDP-N-acetyl-alpha-D-muramoyl-L-alanine + D-glutamate + ATP = UDP-N-acetyl-alpha-D-muramoyl-L-alanyl-D-glutamate + ADP + phosphate + H(+) [RHEA:16429]
Member: UDP-N-acetylglucosamine 1-carboxyvinyltransferase (EC 2.5.1.7). Genes: murA (FSBG_01501, E5BHN1)
  phosphoenolpyruvate + UDP-N-acetyl-alpha-D-glucosamine = UDP-N-acetyl-3-O-(1-carboxyvinyl)-alpha-D-glucosamine + phosphate [RHEA:18681]
Member: UDP-N-acetylmuramate--L-alanine ligase (EC 6.3.2.8). Genes: murC (FSBG_01492, E5BHM2)
  UDP-N-acetyl-alpha-D-muramate + L-alanine + ATP = UDP-N-acetyl-alpha-D-muramoyl-L-alanine + ADP + phosphate + H(+) [RHEA:23372]
Member: UDP-N-acetylmuramoyl-L-alanyl-D-glutamate--2,6-diaminopimelate ligase (EC 6.3.2.13). Genes: murE (FSBG_01843, E5BIM3)
  UDP-N-acetyl-alpha-D-muramoyl-L-alanyl-D-glutamate + meso-2,6-diaminopimelate + ATP = UDP-N-acetyl-alpha-D-muramoyl-L-alanyl-gamma-D-glutamyl-meso-2,6-diaminopimelate + ADP + phosphate + H(+) [RHEA:23676]
Member: peptidoglycan glycosyltransferase (EC 2.4.99.28). Genes: mrdB (FSBG_01429, E5BHF9)
  [GlcNAc-(1->4)-Mur2Ac(oyl-L-Ala-gamma-D-Glu-L-Lys-D-Ala-D-Ala)](n)-di-trans,octa-cis-undecaprenyl diphosphate + beta-D-GlcNAc-(1->4)-Mur2Ac(oyl-L-Ala-gamma-D-Glu-L-Lys-D-Ala-D-Ala)-di-trans,octa-cis-undecaprenyl diphosphate = [GlcNAc-(1->4)-Mur2Ac(oyl-L-Ala-gamma-D-Glu-L-Lys-D-Ala-D-Ala)](n+1)-di-trans,octa-cis-undecaprenyl diphosphate + di-trans,octa-cis-undecaprenyl diphosphate + H(+) [RHEA:23708]
Member: UDP-N-acetylmuramoyl-tripeptide--D-alanyl-D-alanine ligase (EC 6.3.2.10). Genes: murF (FSBG_01496, E5BHM6)
  D-alanyl-D-alanine + UDP-N-acetyl-alpha-D-muramoyl-L-alanyl-gamma-D-glutamyl-meso-2,6-diaminopimelate + ATP = UDP-N-acetyl-alpha-D-muramoyl-L-alanyl-gamma-D-glutamyl-meso-2,6-diaminopimeloyl-D-alanyl-D-alanine + ADP + phosphate + H(+) [RHEA:28374]
Member: phospho-N-acetylmuramoyl-pentapeptide-transferase (EC 2.7.8.13). Genes: mraY (FSBG_01495, E5BHM5)
  UDP-N-acetyl-alpha-D-muramoyl-L-alanyl-gamma-D-glutamyl-meso-2,6-diaminopimeloyl-D-alanyl-D-alanine + di-trans,octa-cis-undecaprenyl phosphate = di-trans,octa-cis-undecaprenyl diphospho-N-acetyl-alpha-D-muramoyl-L-alanyl-D-glutamyl-meso-2,6-diaminopimeloyl-D-alanyl-D-alanine + UMP [RHEA:28386]
Member: undecaprenyldiphospho-muramoylpentapeptide beta-N-acetylglucosaminyltransferase (EC 2.4.1.227). Genes: murG (FSBG_01493, E5BHM3)
  di-trans,octa-cis-undecaprenyl diphospho-N-acetyl-alpha-D-muramoyl-L-alanyl-D-glutamyl-meso-2,6-diaminopimeloyl-D-alanyl-D-alanine + UDP-N-acetyl-alpha-D-glucosamine = di-trans,octa-cis-undecaprenyl diphospho-[N-acetyl-alpha-D-glucosaminyl-(1->4)]-N-acetyl-alpha-D-muramoyl-L-alanyl-D-glutamyl-meso-2,6-diaminopimeloyl-D-alanyl-D-alanine + UDP + H(+) [RHEA:31227]
Other members. Genes: mviN (FSBG_00560, E5BDD7), FSBG_00201 (E5BF23)
